EMBL GEMs Sphingomonas hankookensis CN3: Glycine, serine, alanine, and threonine metabolism
Organism: Sphingomonas hankookensis CN3
3 reactions and 3 genes.
The model file names no subsystems; reactions are grouped by the subsystem or pathway that their identifiers have in BiGG, VMH, KEGG or MetaCyc, so a group may be only a fragment of its pathway.

- L-Homoserine + NAD+ <-> L-Aspartate 4-semialdehyde + H+ + NADH in the cytosol. HSDx (EC 1.1.1.3), encoded by WP_066692124.1.
- L-Allo-threonine -> Acetaldehyde + Glycine in the cytosol. L-allo-Threonine Aldolase (EC 4.1.2.5), encoded by WP_066688792.1 or WP_066688896.1.
- L-Threonine -> Acetaldehyde + Glycine in the cytosol. Threonine aldolase (EC 4.1.2.5), encoded by WP_066688792.1 or WP_066688896.1.

Genes: WP_066692124.1, WP_066688792.1, WP_066688896.1